Murein Biosynthesis in Pilibacter termitis ATCC BAA 1030
Subsystem of EMBL GEMs Pilibacter termitis ATCC BAA 1030, a genome-scale metabolic model of Pilibacter termitis ATCC BAA 1030. It holds 3 reactions and 3 genes.
The model file names no subsystems; reactions are grouped by the subsystem or pathway that their identifiers have in BiGG, VMH, KEGG or MetaCyc, so a group may be only a fragment of its pathway.

- 2 Undecaprenyl-diphospho-N-acetylmuramoyl-(N-acetylglucosamine)-L-ala-D-glu-meso-2,6-diaminopimeloyl-D-ala-D-ala [cytosol] => 2 H+ [cytosol] + 2 Undecaprenyl diphosphate [cytosol] + Two linked disacharide pentapeptide murein units (uncrosslinked, middle of chain) [periplasm]. Murein polymerizing transglycosylase, encoded by WP_078806194.1 or WP_078806545.1.
- H2O + Two linked disacharide pentapeptide murein units (uncrosslinked, middle of chain) => D-Alanine + Two linked disacharide pentapeptide and tetrapeptide murein units (uncrosslinked, middle of chain) in the periplasm. Murein D,D-carboxypeptidase (murein5p5p) (periplasm) (EC 3.4.16.4), encoded by WP_078808397.1.
- H2O + Two linked disacharide pentapeptide and tetrapeptide murein units (uncrosslinked, middle of chain) => D-Alanine + Two linked disacharide tetrapeptide murein units (uncrosslinked, middle of chain) in the periplasm. Murein D,D-carboxypeptidase (murein5p4p) (periplasm) (EC 3.4.16.4), encoded by WP_078808397.1.